MapMan bin: Cellular respiration > oxidative phosphorylation > NADH dehydrogenase complex > module P (proton translocation) > component ND6/NQO10
Species: Arabidopsis thaliana
Database: MapMan bin assignment (MapMan store resource 532)
Identifier: 2.4.1.3.7
Parent bin: Cellular respiration > oxidative phosphorylation > NADH dehydrogenase complex > module P (proton translocation)

Genes assigned to this bin (1):
- nad6 (NADH dehydrogenase subunit 6)
